RNA processing > mRNA silencing > miRNA pathway
Triticum dicoccoides, MapMan bin assignment (PLAZA 5.0)

Identifier: 16.9.2
Parent bin: RNA processing > mRNA silencing
Child terms with annotated genes: RNA processing > mRNA silencing > miRNA pathway > DCL1-HYL1 miRNA biogenesis complex (13); RNA processing > mRNA silencing > miRNA pathway > pri-miRNA-DCL1 association factor (DAWDLE) (2); RNA processing > mRNA silencing > miRNA pathway > pri-miRNA recruitment factor (STV1) (4); RNA processing > mRNA silencing > miRNA pathway > HYL1-interacting scaffold factor (CARP9) (2); RNA processing > mRNA silencing > miRNA pathway > miRNA nuclear export factor (HASTY) (2); RNA processing > mRNA silencing > miRNA pathway > miRNA nuclease (SDN1) (2); RNA processing > mRNA silencing > miRNA pathway > miRNA recruiting factor (AGO1/AGO10) (7); RNA processing > mRNA silencing > miRNA pathway > AGO1-regulatory protein (SQN) (4); RNA processing > mRNA silencing > miRNA pathway > miRNA uridylation and cytidylation (6)

RNA processing > mRNA silencing > miRNA pathway > DCL1-HYL1 miRNA biogenesis complex (13):
- TRIDC7BG051670
- TRIDC4BG058470
- LOC119318814 (serrate RNA effector molecule-like)
- TRIDC5BG026260
- LOC119324128 (serrate RNA effector molecule-like)
- LOC119300971 (double-stranded RNA-binding protein 8-like)
- TRIDC7AG029780
- LOC119304141 (endoribonuclease Dicer homolog 1-like)
- TRIDC7BG020510
- LOC119342155 (serrate RNA effector molecule-like)
- TRIDC4BG021530
- LOC119328643 (serrate RNA effector molecule-like)
- LOC119332236 (serrate RNA effector molecule-like)

RNA processing > mRNA silencing > miRNA pathway > pri-miRNA-DCL1 association factor (DAWDLE) (2):
LOC119325048 LOC119318611

RNA processing > mRNA silencing > miRNA pathway > pri-miRNA recruitment factor (STV1) (4):
- LOC119312450 (60S ribosomal protein L24-like)
- TRIDC3AG048900
- TRIDC3BG055130
- LOC119303754 (60S ribosomal protein L24-like)

RNA processing > mRNA silencing > miRNA pathway > HYL1-interacting scaffold factor (CARP9) (2):
- TRIDC4BG051600
- TRIDC4AG000210

RNA processing > mRNA silencing > miRNA pathway > miRNA nuclear export factor (HASTY) (2):
LOC119268142 TRIDC3AG029050

RNA processing > mRNA silencing > miRNA pathway > miRNA nuclease (SDN1) (2):
LOC119356823 TRIDC2BG077710

RNA processing > mRNA silencing > miRNA pathway > miRNA recruiting factor (AGO1/AGO10) (7):
TRIDC6AG025640 TRIDC6AG061450 LOC119322630 LOC119321097 TRIDC7AG004020 TRIDC6BG068660 LOC119317404

RNA processing > mRNA silencing > miRNA pathway > AGO1-regulatory protein (SQN) (4):
LOC119324792, TRIDC7AG021790, LOC119337980, LOC119317919

RNA processing > mRNA silencing > miRNA pathway > miRNA uridylation and cytidylation (6):
LOC119269569, LOC119277580, TRIDC6BG012130, LOC119277582, LOC119267591, LOC119330814
